Protein lipoylation via endogenous pathway in Armatimonas rosea

Class: Protein modification. Proteins placed by automatic annotation (unreviewed entries).

Sub-pathway: protein N(6)-(lipoyl)lysine from octanoyl-[acyl-carrier-protein]
Step 1 of 2: lipoyl(octanoyl) transferase (EC 2.3.1.181). Genes: lipB (HNQ39_001391, A0A7W9SNZ1)
  octanoyl-[ACP] + L-lysyl-[protein] = N(6)-octanoyl-L-lysyl-[protein] + holo-[ACP] + H(+) [RHEA:17665]
Step 2 of 2: lipoyl synthase (EC 2.8.1.8). Genes: lipA (HNQ39_003702, A0A7W9SS98)
  [[Fe-S] cluster scaffold protein carrying a second [4Fe-4S](2+) cluster] + N(6)-octanoyl-L-lysyl-[protein] + 2 oxidized [2Fe-2S]-[ferredoxin] + 2 S-adenosyl-L-methionine + 4 H(+) = [[Fe-S] cluster scaffold protein] + N(6)-[(R)-dihydrolipoyl]-L-lysyl-[protein] + 4 Fe(3+) + 2 hydrogen sulfide + 2 5'-deoxyadenosine + 2 L-methionine + 2 reduced [2Fe-2S]-[ferredoxin] [RHEA:16585]
